Creatine biosynthesis in Furnarius figulus

Class: Amine and polyamine biosynthesis. Proteins placed by automatic annotation (unreviewed entries).

Sub-pathway: creatine from L-arginine and glycine
Step 1 of 2: glycine amidinotransferase (EC 2.1.4.1). Genes: Gatm (FURFIG_R03636, A0A7K5AXQ3)
  L-arginine + glycine = guanidinoacetate + L-ornithine [RHEA:13201]
